tRNA processing

Organism: Schizosaccharomyces pombe
Source: Reactome R-SPO-72306; GO: tRNA processing (GO:0008033)

Inferred computationally, by protein orthology, from the curated human pathway; names of forms and residue numbers follow that pathway's proteins.

Parent pathway: Metabolism of RNA
Contains the pathways:
- tRNA modification in the nucleus and cytosol

References, PMID: 24898039, 26016801, 24490730, 24917879, 21910628, 20810645, 24315934, 7759547

Genes (sub-pathways included) (1): SPAC589.05c